# Tyrosine metabolism - Enterobacter dykesii
KEGG pathway edy00350
Organism: Enterobacter dykesii (Prokaryotes > Bacteria > Enterobacteria > Enterobacter)
Derived from the reference map by orthology, which does not show that the pathway is active here.
Class: Metabolism > Amino acid metabolism

[Homoprotocatechuate degradation, homoprotocatechuate => 2-oxohept-3-enedioate (module M00533, complete in this genome)]
(1) 3,4-Dihydroxyphenylacetate <=> 2-Hydroxy-5-carboxymethylmuconate semialdehyde. 3,4-Dihydroxyphenylacetate + Oxygen <=> 2-Hydroxy-5-carboxymethylmuconate semialdehyde (R03303, EC 1.13.11.15). Catalysed by 3,4-dihydroxyphenylacetate 2,3-dioxygenase: hpaD (F0320_02675).
(2) 2-Hydroxy-5-carboxymethylmuconate semialdehyde <=> 5-Carboxymethyl-2-hydroxymuconate. 2-Hydroxy-5-carboxymethylmuconate semialdehyde + NAD+ + H2O <=> 5-Carboxymethyl-2-hydroxymuconate + NADH + H+ (R04418, EC 1.2.1.60). Catalysed by 5-carboxymethyl-2-hydroxymuconic-semialdehyde dehydrogenase: hpaE (F0320_02680).
(3) 5-Carboxymethyl-2-hydroxymuconate <=> 5-Carboxy-2-oxohept-3-enedioate (R04379, EC 5.3.3.10). Catalysed by 5-carboxymethyl-2-hydroxymuconate isomerase: F0320_02670.
(4) 5-Carboxy-2-oxohept-3-enedioate => 2-Hydroxyhepta-2,4-dienedioate. 5-Carboxy-2-oxohept-3-enedioate <=> 2-Hydroxyhepta-2,4-dienedioate + CO2 (R04380, EC 4.1.1.68). Catalysed by 5-oxopent-3-ene-1,2,5-tricarboxylate decarboxylase / 2-hydroxyhepta-2,4-diene-1,7-dioate isomerase: hpaG (F0320_02685).
(5) 2-Hydroxyhepta-2,4-dienedioate <=> 2-Oxohept-3-enedioate. 2-Oxohept-3-enedioate <=> 2-Hydroxyhepta-2,4-dienedioate (R04134, EC 5.3.3.-). Catalysed by 5-oxopent-3-ene-1,2,5-tricarboxylate decarboxylase / 2-hydroxyhepta-2,4-diene-1,7-dioate isomerase: hpaG.

[Further reactions]
- L-Tyrosine <=> 3-(4-Hydroxyphenyl)pyruvate. L-Tyrosine + 2-Oxoglutarate <=> 3-(4-Hydroxyphenyl)pyruvate + L-Glutamate (R00734, EC 2.6.1.1, 2.6.1.57, 2.6.1.9). Catalysed by aspartate aminotransferase: aspC (F0320_07080); histidinol-phosphate aminotransferase: hisC (F0320_14005); aromatic-amino-acid transaminase: tyrB (F0320_01425).
- 3,4-Dihydroxyphenylacetaldehyde => 3,4-Dihydroxyphenylacetate. 3,4-Dihydroxyphenylacetaldehyde + NAD+ + H2O <=> 3,4-Dihydroxyphenylacetate + NADH + H+ (R03300, EC 1.2.1.39). Catalysed by phenylacetaldehyde dehydrogenase: F0320_10010.
- Tyramine => 4-Hydroxyphenylacetaldehyde. Tyramine + H2O + Oxygen <=> 4-Hydroxyphenylacetaldehyde + Ammonia + Hydrogen peroxide (R02382, EC 1.4.3.21). Catalysed by primary-amine oxidase: tynA (F0320_10025).
- 4-Hydroxyphenylacetaldehyde <=> 4-Hydroxyphenylacetate. 4-Hydroxyphenylacetaldehyde + NAD+ + H2O <=> 4-Hydroxyphenylacetate + NADH + H+ (R02695, EC 1.2.1.39). Catalysed by phenylacetaldehyde dehydrogenase: F0320_10010.
- 4-Hydroxyphenylacetate => 3,4-Dihydroxyphenylacetate. 4-Hydroxyphenylacetate + Oxygen + NADH + H+ <=> 3,4-Dihydroxyphenylacetate + NAD+ + H2O (R02698, EC 1.14.14.9). Catalysed by 4-hydroxyphenylacetate 3-monooxygenase: hpaB (F0320_02645); flavin reductase (NADH): F0320_02640.
- 2-Hydroxyhepta-2,4-dienedioate => 2,4-Dihydroxyhept-2-enedioate. 2-Hydroxyhepta-2,4-dienedioate + H2O <=> 2,4-Dihydroxyhept-2-enedioate (R06897, EC 4.2.1.-). Catalysed by 2-oxo-hept-3-ene-1,7-dioate hydratase: hpaH (F0320_02665).
- 2,4-Dihydroxyhept-2-enedioate => Succinate semialdehyde. Succinate semialdehyde + Pyruvate <=> 2,4-Dihydroxyhept-2-enedioate (R01647, EC 4.1.2.52). Catalysed by 4-hydroxy-2-oxoheptanedioate aldolase: hpaI (F0320_02660).
- Succinate semialdehyde => Succinate. Succinate semialdehyde + NAD+ + H2O <=> Succinate + NADH + H+ (R00713, EC 1.2.1.16). Catalysed by succinate-semialdehyde dehydrogenase / glutarate-semialdehyde dehydrogenase: F0320_02605, F0320_19345.
- Succinate semialdehyde => Succinate. Succinate semialdehyde + NADP+ + H2O <=> Succinate + NADPH + H+ (R00714, EC 1.2.1.16, 1.2.1.79). Catalysed by succinate-semialdehyde dehydrogenase / glutarate-semialdehyde dehydrogenase: F0320_02605, F0320_19345.
- 2-Oxohept-3-enedioate => 2,4-Dihydroxyhept-2-enedioate. 2-Oxohept-3-enedioate + H2O <=> 2,4-Dihydroxyhept-2-enedioate (R04132, EC 4.2.1.-). Catalysed by 2-oxo-hept-3-ene-1,7-dioate hydratase: hpaH.
- Dopamine => 3,4-Dihydroxyphenylacetaldehyde. Dopamine + H2O + Oxygen <=> 3,4-Dihydroxyphenylacetaldehyde + Ammonia + Hydrogen peroxide (R04300, EC 1.4.3.21). Catalysed by primary-amine oxidase: tynA.
- 3-Hydroxyphenylacetate => 3,4-Dihydroxyphenylacetate. 3-Hydroxyphenylacetate + Oxygen + NADH + H+ <=> 3,4-Dihydroxyphenylacetate + NAD+ + H2O (R03299, EC 1.14.14.9). Catalysed by 4-hydroxyphenylacetate 3-monooxygenase: hpaB; flavin reductase (NADH): F0320_02640.
- 3,4-Dihydroxyphenylethyleneglycol <=> 3,4-Dihydroxymandelaldehyde. 3,4-Dihydroxyphenylethyleneglycol + NAD+ <=> 3,4-Dihydroxymandelaldehyde + NADH + H+ (R04880, EC 1.1.1.1). Catalysed by S-(hydroxymethyl)glutathione dehydrogenase / alcohol dehydrogenase: F0320_10420; acetaldehyde dehydrogenase / alcohol dehydrogenase: adhE (F0320_12260); alcohol dehydrogenase, propanol-preferring: adhP (F0320_11135); alcohol dehydrogenase: fucO (F0320_21320).

[Modules complete in this genome]
- Homoprotocatechuate degradation, homoprotocatechuate => 2-oxohept-3-enedioate (M00533)
